Pathway: Amino sugar and nucleotide sugar metabolism - Peribacillus psychrosaccharolyticus
KEGG pathway ppsr00520
Organism: Peribacillus psychrosaccharolyticus (Prokaryotes > Bacteria > Bacilli > Peribacillus)
Derived from the reference map by orthology, which does not show that the pathway is active here.
Class: Metabolism > Glycan biosynthesis and metabolism

[UDP-MurNAc biosynthesis, Fru-6P => UDP-MurNAc (module M00995, complete in this genome)]
(1) D-Fructose 6-phosphate => D-Glucosamine 6-phosphate. L-Glutamine + D-Fructose 6-phosphate <=> L-Glutamate + D-Glucosamine 6-phosphate (R00768, EC 2.6.1.16). Catalysed by glutamine---fructose-6-phosphate transaminase (isomerizing): glmS (I6J18_13435).
(2) D-Glucosamine 6-phosphate <=> alpha-D-Glucosamine 1-phosphate. alpha-D-Glucosamine 1-phosphate <=> D-Glucosamine 6-phosphate (R02060, EC 5.4.2.10). Catalysed by phosphoglucosamine mutase: I6J18_13440.
(3) alpha-D-Glucosamine 1-phosphate => N-Acetyl-alpha-D-glucosamine 1-phosphate. Acetyl-CoA + alpha-D-Glucosamine 1-phosphate <=> CoA + N-Acetyl-alpha-D-glucosamine 1-phosphate (R05332, EC 2.3.1.157). Catalysed by bifunctional UDP-N-acetylglucosamine pyrophosphorylase / glucosamine-1-phosphate N-acetyltransferase: glmU (I6J18_14190).
(4) N-Acetyl-alpha-D-glucosamine 1-phosphate => UDP-N-acetyl-alpha-D-glucosamine. UTP + N-Acetyl-alpha-D-glucosamine 1-phosphate <=> Diphosphate + UDP-N-acetyl-alpha-D-glucosamine (R00416, EC 2.7.7.23). Catalysed by bifunctional UDP-N-acetylglucosamine pyrophosphorylase / glucosamine-1-phosphate N-acetyltransferase: glmU.
(5) UDP-N-acetyl-alpha-D-glucosamine => UDP-N-acetyl-3-(1-carboxyvinyl)-D-glucosamine. Phosphoenolpyruvate + UDP-N-acetyl-alpha-D-glucosamine <=> UDP-N-acetyl-3-(1-carboxyvinyl)-D-glucosamine + Orthophosphate (R00660, EC 2.5.1.7). Catalysed by UDP-N-acetylglucosamine 1-carboxyvinyltransferase: I6J18_15505, murA (I6J18_15715).
(6) UDP-N-acetyl-3-(1-carboxyvinyl)-D-glucosamine => UDP-N-acetylmuramate. UDP-N-acetylmuramate + NAD+ <=> UDP-N-acetyl-3-(1-carboxyvinyl)-D-glucosamine + NADH + H+ (R03191, EC 1.3.1.98). Catalysed by UDP-N-acetylmuramate dehydrogenase: murB (I6J18_19915). Alternatively: UDP-N-acetylmuramate + NADP+ <=> UDP-N-acetyl-3-(1-carboxyvinyl)-D-glucosamine + NADPH + H+ (R03192, EC 1.3.1.98). Catalysed by UDP-N-acetylmuramate dehydrogenase: murB.

[UDP-Glc biosynthesis, Glc => UDP-Glc (module M00549, complete in this genome)]
(1) alpha-D-Glucose => alpha-D-Glucose 6-phosphate. ATP + alpha-D-Glucose <=> ADP + alpha-D-Glucose 6-phosphate (R01786, EC 2.7.1.2). Catalysed by glucokinase: I6J18_19805, I6J18_20640.
(2) alpha-D-Glucose 6-phosphate <=> D-Glucose 1-phosphate. D-Glucose 1-phosphate <=> alpha-D-Glucose 6-phosphate (R00959, EC 5.4.2.2). Catalysed by phosphoglucomutase: I6J18_10455.
(3) D-Glucose 1-phosphate <=> UDP-glucose. UTP + D-Glucose 1-phosphate <=> Diphosphate + UDP-glucose (R00289, EC 2.7.7.9). Catalysed by UTP--glucose-1-phosphate uridylyltransferase: galU (I6J18_02025), I6J18_03560, galU (I6J18_19375), galU (I6J18_19495), galU (I6J18_19550).

[UDP-Gal biosynthesis, Gal => UDP-Gal (module M00554, complete in this genome)]
(1) alpha-D-Galactose => alpha-D-Galactose 1-phosphate. ATP + alpha-D-Galactose <=> ADP + alpha-D-Galactose 1-phosphate (R01092, EC 2.7.1.6). Catalysed by galactokinase: I6J18_14915.
(2) alpha-D-Galactose 1-phosphate <=> UDP-alpha-D-galactose. UDP-glucose + alpha-D-Galactose 1-phosphate <=> D-Glucose 1-phosphate + UDP-alpha-D-galactose (R00955, EC 2.7.7.12). Catalysed by UDPglucose--hexose-1-phosphate uridylyltransferase: galT (I6J18_14925).

[Further reactions]
  1,6-Anhydro-N-acetyl-beta-muramate => N-Acetylmuramic acid 6-phosphate. ATP + 1,6-Anhydro-N-acetyl-beta-muramate + H2O <=> ADP + N-Acetylmuramic acid 6-phosphate (R12755, EC 2.7.1.170). Catalysed by anhydro-N-acetylmuramic acid kinase: I6J18_19695.
  UDP-glucose => UDP-glucuronate. UDP-glucose + H2O + 2 NAD+ <=> UDP-glucuronate + 2 NADH + 2 H+ (R00286, EC 1.1.1.22). Catalysed by UDPglucose 6-dehydrogenase: I6J18_03585, I6J18_19505.
  D-Fructose 6-phosphate <=> D-Mannose 6-phosphate. D-Mannose 6-phosphate <=> D-Fructose 6-phosphate (R00772, EC 5.3.1.8). Catalysed by mannose-6-phosphate isomerase: manA (I6J18_19470).
  UDP-glucose <=> UDP-alpha-D-galactose (R00291, EC 5.1.3.2). Catalysed by UDP-glucose 4-epimerase: galE (I6J18_02055), galE (I6J18_14920), galE (I6J18_19535).
  D-Glucosamine 6-phosphate => D-Fructose 6-phosphate. D-Glucosamine 6-phosphate + H2O <=> D-Fructose 6-phosphate + Ammonia (R00765, EC 3.5.99.6). Catalysed by glucosamine-6-phosphate deaminase: nagB (I6J18_12210).
  UDP-N-acetyl-alpha-D-glucosamine <=> UDP-N-acetyl-D-mannosamine (R00420, EC 5.1.3.14). Catalysed by UDP-N-acetylglucosamine 2-epimerase (non-hydrolysing): wecB (I6J18_15595).
  N-Acetyl-D-mannosamine 6-phosphate <=> N-Acetyl-D-glucosamine 6-phosphate. N-Acetyl-D-glucosamine 6-phosphate <=> N-Acetyl-D-mannosamine 6-phosphate (R02087, EC 5.1.3.9). Catalysed by N-acylglucosamine-6-phosphate 2-epimerase: I6J18_01435, I6J18_09275, I6J18_10405.
  N-Acetyl-D-glucosamine 6-phosphate => D-Glucosamine 6-phosphate. N-Acetyl-D-glucosamine 6-phosphate + H2O <=> D-Glucosamine 6-phosphate + Acetate (R02059, EC 3.5.1.25). Catalysed by N-acetylglucosamine-6-phosphate deacetylase: nagA (I6J18_12205).
  N-Acetyl-D-glucosamine => N-Acetyl-D-glucosamine 6-phosphate. Protein N(pi)-phospho-L-histidine + N-Acetyl-D-glucosamine <=> Protein histidine + N-Acetyl-D-glucosamine 6-phosphate (R05199, EC 2.7.1.193). Catalysed by sugar PTS system EIIA component: I6J18_01275; N-acetylglucosamine PTS system EIICBA or EIICB component: I6J18_11020, I6J18_12200.
  Chitobiose => N-Acetyl-D-glucosamine. Chitobiose + H2O <=> 2 N-Acetyl-D-glucosamine (R00022, EC 3.2.1.52). Catalysed by beta-N-acetylhexosaminidase: I6J18_17920, nagZ (I6J18_19480).
  N-Acetylmuramic acid 6-phosphate <=> N-Acetyl-D-glucosamine 6-phosphate. (R)-Lactate + N-Acetyl-D-glucosamine 6-phosphate <=> N-Acetylmuramic acid 6-phosphate + H2O (R08555, EC 4.2.1.126). Catalysed by N-acetylmuramic acid 6-phosphate etherase: murQ (I6J18_06695).
  N-Acetylmuramate => N-Acetylmuramic acid 6-phosphate. N-Acetylmuramate + Protein N(pi)-phospho-L-histidine <=> N-Acetylmuramic acid 6-phosphate + Protein histidine (R08559, EC 2.7.1.192). Catalysed by sugar PTS system EIIA component: I6J18_01275.
  alpha-D-Glucose 6-phosphate <=> beta-D-Fructose 6-phosphate (R02740, EC 5.3.1.9). Catalysed by glucose-6-phosphate isomerase: I6J18_17230.
  alpha-D-Glucose 6-phosphate <=> D-Fructose 6-phosphate (R13199, EC 5.3.1.9). Catalysed by glucose-6-phosphate isomerase: I6J18_17230.
  D-Glucose 1-phosphate <=> ADP-glucose. ATP + D-Glucose 1-phosphate <=> Diphosphate + ADP-glucose (R00948, EC 2.7.7.27). Catalysed by glucose-1-phosphate adenylyltransferase: glgD (I6J18_04165), I6J18_04170.
  D-Glucose 1-phosphate => dTDP-glucose. dTTP + D-Glucose 1-phosphate <=> Diphosphate + dTDP-glucose (R02328, EC 2.7.7.24). Catalysed by glucose-1-phosphate thymidylyltransferase: rfbA (I6J18_08380).
  1,4-beta-D-Xylan => D-Xylose. D-Xylose + 1,4-beta-D-Xylan <=> 1,4-beta-D-Xylan + H2O (R01433, EC 3.2.1.37). Catalysed by xylan 1,4-beta-xylosidase: I6J18_02815; xylan 1,4-beta-xylosidase: I6J18_08230.
  Arabinan => L-Arabinose. Arabinan + H2O <=> Arabinan + L-Arabinose (R01762, EC 3.2.1.55). Catalysed by alpha-L-arabinofuranosidase: I6J18_05795.
  D-Mannose => D-Mannose 6-phosphate. Protein N(pi)-phospho-L-histidine + D-Mannose <=> Protein histidine + D-Mannose 6-phosphate (R02630, EC 2.7.1.191). Catalysed by mannose PTS system EIIAB component: manX (I6J18_12610); mannose PTS system EIIC component: I6J18_12605; mannose PTS system EIID component: I6J18_12600.
  D-Fructose => D-Fructose 6-phosphate. ATP + D-Fructose <=> ADP + D-Fructose 6-phosphate (R00760, EC 2.7.1.4). Catalysed by fructokinase: I6J18_08660.
  D-Glucose => alpha-D-Glucose 6-phosphate. Protein N(pi)-phospho-L-histidine + D-Glucose <=> Protein histidine + alpha-D-Glucose 6-phosphate (R02738, EC 2.7.1.199). Catalysed by sugar PTS system EIIA component: I6J18_01275; maltose/glucose PTS system EIICB component: I6J18_10410; glucose PTS system EIICBA or EIICB component: I6J18_12350.

[Modules complete in this genome]
  UDP-Glc biosynthesis, Glc => UDP-Glc (M00549)
  UDP-Gal biosynthesis, Gal => UDP-Gal (M00554)
  UDP-GlcNAc biosynthesis, prokaryotes, Fru-6P => UDP-GlcNAc (M00909)
  UDP-MurNAc biosynthesis, Fru-6P => UDP-MurNAc (M00995)
